Organism: Bradyrhizobium ivorense. Proteins placed by automatic annotation (unreviewed entries).

Sub-pathway: (R)-lactate from methylglyoxal
Step 2 of 2: hydroxyacylglutathione hydrolase (EC 3.1.2.6). Genes: gloB_3 (CI1B_84850, A0A508U1L6)
  an S-(2-hydroxyacyl)glutathione + H2O = a 2-hydroxy carboxylate + glutathione + H(+) [RHEA:21864]

Pathway: methylglyoxal degradation (secondary metabolite metabolism) in Bradyrhizobium ivorense.
